Hrh1
Organism: Mus musculus (translated from human by orthology)
Identifier: P70174
Protein name: Histamine H1 receptor

Regulation collected from pathway and interaction resources:
Prkca inhibits Hrh1 [BEL-Large-Corpus, PhosphoNetworks, PhosphoSite, SIGNOR, iPTMnet, phosphoELM; PMID 10101032, 15107581, 15328002, 15212693]
Camk2a (Calcium/calmodulin-dependent protein kinase type II subunit alpha) inhibits Hrh1 [PhosphoPoint, PhosphoSite, SIGNOR, iPTMnet, phosphoELM; PMID 10101032, 15107581]
Grk2 (G protein-coupled receptor kinase 2) acts on Hrh1 [PhosphoPoint, PhosphoSite, iPTMnet, phosphoELM; PMID 10101032, 15107581]
Hdc (Histidine decarboxylase) activates Hrh1 [CellTalkDB, Fantom5, HPMR, Wang, iTALK; PMID 32196115, 1768863]
Prkg1 (cGMP-dependent protein kinase 1) inhibits Hrh1 [PhosphoPoint, PhosphoSite, SIGNOR, iPTMnet, phosphoELM; PMID 10101032, 15107581]
Il6 (Interleukin-6) acts on Hrh1 [CellTalkDB; PMID 32103204]
Prkaca (cAMP-dependent protein kinase catalytic subunit alpha) inhibits Hrh1 [PhosphoSite, SIGNOR, iPTMnet, phosphoELM; PMID 15328002]
Signalling regulators without a cited paper, each acts on Hrh1: Prkx [PhosphoSite, phosphoELM]
Ar (Androgen receptor) regulates transcription of Hrh1 [HTRIdb; PMID 20610535]
Myb induces transcription of Hrh1 [ExTRI, TRRUST, DoRothEA confidence D; PMID 24535227]
Nr3c1 (Glucocorticoid receptor) induces transcription of Hrh1 [ExTRI, NTNU.Curated, TRRUST, DoRothEA confidence D; PMID 24535227]
Stat5a (Signal transducer and activator of transcription 5A) induces transcription of Hrh1 [ExTRI, TRRUST, DoRothEA confidence D; PMID 24535227]
Transcription factors without a cited paper, each regulates transcription of Hrh1: Jun [ReMap, RegNetwork, TRED, DoRothEA confidence B]
Phosphorylation at Thr140 by Camk2a [KEA, PhosphoSite, SIGNOR, phosphoELM; PMID 15107581]
Phosphorylation at Thr142 by Camk2a [KEA, PhosphoSite, phosphoELM; PMID 15107581]
Phosphorylation at Ser397 by Prkg1 [KEA, PhosphoSite, phosphoELM; PMID 15107581]; Prkca [KEA, PhosphoSite, phosphoELM; PMID 15107581]; Camk2a [KEA, PhosphoSite, phosphoELM; PMID 15107581]; Prkaca [SIGNOR; PMID 15328002]
Phosphorylation at Ser399 by Prkca [BEL-Large-Corpus, KEA, PhosphoSite, SIGNOR, phosphoELM; PMID 10101032, 15107581, 15212693]; Prkg1 [KEA, PhosphoSite, SIGNOR, phosphoELM; PMID 10101032, 15107581]; Grk2 [KEA, PhosphoSite, phosphoELM; PMID 10101032, 15107581]; Camk2a [KEA, PhosphoSite, SIGNOR, phosphoELM; PMID 10101032, 15107581]; Prkca [SIGNOR; PMID 10101032, 15107581]; Prkaca [PhosphoSite, SIGNOR, phosphoELM; PMID 15328002]; Prkx [PhosphoSite, phosphoELM]
Phosphorylation at Thr479 by Prkca [KEA, PhosphoNetworks, PhosphoSite, SIGNOR, phosphoELM; PMID 15107581]; Prkca [SIGNOR; PMID 15107581]